# Peptidoglycan biosynthesis - Corynebacterium rouxii
KEGG pathway crf00550
Organism: Corynebacterium rouxii (Prokaryotes > Bacteria > Actinomycetota > Corynebacterium)
Genes are placed on KEGG's reference pathway by orthology. The organism may not use every step.
Only part of this genome's gene assignments is listed here.
Class: Metabolism > Glycan biosynthesis and metabolism

Peptidoglycan is a macromolecule made of long aminosugar strands cross-linked by short peptides. It forms the cell wall in bacteria surrounding the cytoplasmic membrane. The glycan strands are typically comprised of repeating N-acetylglucosamine (GlcNAc) and N-acetylmuramic acid (MurNAc) disaccharides. Each MurNAc is linked to a peptide of three to five amino acid residues. Disaccharide subunits are first assembled on the cytoplasmic side of the bacterial membrane on a polyisoprenoid anchor (lipid I and II). Polymerization of disaccharide subunits by transglycosylases and cross-linking of glycan strands by transpeptidases occur on the other side of the membrane. Bacterial cell wall biosynthesis inhibitors form a major class of antibiotics.

Reactions:
UDP-N-acetyl-alpha-D-glucosamine => UDP-N-acetyl-3-(1-carboxyvinyl)-D-glucosamine. Phosphoenolpyruvate + UDP-N-acetyl-alpha-D-glucosamine <=> UDP-N-acetyl-3-(1-carboxyvinyl)-D-glucosamine + Orthophosphate (R00660, EC 2.5.1.7). Catalysed by UDP-N-acetylglucosamine 1-carboxyvinyltransferase: FRC0190_01928.
UDP-N-acetyl-3-(1-carboxyvinyl)-D-glucosamine => UDP-N-acetylmuramate. UDP-N-acetylmuramate + NAD+ <=> UDP-N-acetyl-3-(1-carboxyvinyl)-D-glucosamine + NADH + H+ (R03191, EC 1.3.1.98). Catalysed by UDP-N-acetylmuramate dehydrogenase: FRC0190_00382.
UDP-N-acetylmuramate => UDP-N-acetylmuramoyl-L-alanine. ATP + UDP-N-acetylmuramate + L-Alanine <=> ADP + Orthophosphate + UDP-N-acetylmuramoyl-L-alanine (R03193, EC 6.3.2.8). Catalysed by UDP-N-acetylmuramate--alanine ligase: FRC0190_01620.
UDP-N-acetylmuramoyl-L-alanine => UDP-N-acetylmuramoyl-L-alanyl-D-glutamate. ATP + UDP-N-acetylmuramoyl-L-alanine + D-Glutamate <=> ADP + Orthophosphate + UDP-N-acetylmuramoyl-L-alanyl-D-glutamate (R02783, EC 6.3.2.9). Catalysed by UDP-N-acetylmuramoylalanine--D-glutamate ligase: FRC0190_01623.
UDP-N-acetylmuramoyl-L-alanyl-gamma-D-glutamyl-L-lysine + D-Alanyl-D-alanine => UDPMurNAc(oyl-L-Ala-D-gamma-Glu-L-Lys-D-Ala-D-Ala). ATP + UDP-N-acetylmuramoyl-L-alanyl-gamma-D-glutamyl-L-lysine + D-Alanyl-D-alanine <=> ADP + Orthophosphate + UDPMurNAc(oyl-L-Ala-D-gamma-Glu-L-Lys-D-Ala-D-Ala) (R04573, EC 6.3.2.10). Catalysed by UDP-N-acetylmuramoyl-tripeptide--D-alanyl-D-alanine ligase: FRC0190_01625.
UDPMurNAc(oyl-L-Ala-D-gamma-Glu-L-Lys-D-Ala-D-Ala) + di-trans,poly-cis-Undecaprenyl phosphate => MurAc(oyl-L-Ala-D-gamma-Glu-L-Lys-D-Ala-D-Ala)-diphospho-undecaprenol. UDPMurNAc(oyl-L-Ala-D-gamma-Glu-L-Lys-D-Ala-D-Ala) + di-trans,poly-cis-Undecaprenyl phosphate <=> UMP + MurAc(oyl-L-Ala-D-gamma-Glu-L-Lys-D-Ala-D-Ala)-diphospho-undecaprenol (R05629, EC 2.7.8.13). Catalysed by phospho-N-acetylmuramoyl-pentapeptide-transferase: FRC0190_01624.
MurAc(oyl-L-Ala-D-gamma-Glu-L-Lys-D-Ala-D-Ala)-diphospho-undecaprenol => Undecaprenyl-diphospho-N-acetylmuramoyl-(N-acetylglucosamine)-L-alanyl-gamma-D-glutamyl-L-lysyl-D-alanyl-D-alanine. MurAc(oyl-L-Ala-D-gamma-Glu-L-Lys-D-Ala-D-Ala)-diphospho-undecaprenol + UDP-N-acetyl-alpha-D-glucosamine <=> Undecaprenyl-diphospho-N-acetylmuramoyl-(N-acetylglucosamine)-L-alanyl-gamma-D-glutamyl-L-lysyl-D-alanyl-D-alanine + UDP (R05662, EC 2.4.1.227). Catalysed by UDP-N-acetylglucosamine--N-acetylmuramyl-(pentapeptide) pyrophosphoryl-undecaprenol N-acetylglucosamine transferase: FRC0190_01621.
Undecaprenyl-diphospho-N-acetylmuramoyl-(N-acetylglucosamine)-L-alanyl-gamma-D-glutamyl-L-lysyl-D-alanyl-D-alanine => Undecaprenyl-diphospho-N-acetylmuramoyl-(N-acetylglucosamine)-L-alanyl-D-isoglutaminyl-L-lysyl-D-alanyl-D-alanine. ATP + Undecaprenyl-diphospho-N-acetylmuramoyl-(N-acetylglucosamine)-L-alanyl-gamma-D-glutamyl-L-lysyl-D-alanyl-D-alanine + Ammonia <=> ADP + Orthophosphate + Undecaprenyl-diphospho-N-acetylmuramoyl-(N-acetylglucosamine)-L-alanyl-D-isoglutaminyl-L-lysyl-D-alanyl-D-alanine (R05030, EC 6.3.5.13). Catalysed by lipid II isoglutaminyl synthase (glutamine-hydrolysing): FRC0190_00262; lipid II isoglutaminyl synthase (glutamine-hydrolysing): FRC0190_00263.
UDP-N-acetylmuramoyl-L-alanyl-D-glutamate => UDP-N-acetylmuramoyl-L-alanyl-gamma-D-glutamyl-meso-2,6-diaminopimelate. ATP + UDP-N-acetylmuramoyl-L-alanyl-D-glutamate + meso-2,6-Diaminoheptanedioate <=> ADP + Orthophosphate + UDP-N-acetylmuramoyl-L-alanyl-gamma-D-glutamyl-meso-2,6-diaminopimelate (R02788, EC 6.3.2.13). Catalysed by UDP-N-acetylmuramoyl-L-alanyl-D-glutamate--2,6-diaminopimelate ligase: FRC0190_01626.
UDP-N-acetylmuramoyl-L-alanyl-gamma-D-glutamyl-meso-2,6-diaminopimelate + D-Alanyl-D-alanine => UDP-N-acetylmuramoyl-L-alanyl-D-glutamyl-6-carboxy-L-lysyl-D-alanyl-D-alanine. ATP + UDP-N-acetylmuramoyl-L-alanyl-gamma-D-glutamyl-meso-2,6-diaminopimelate + D-Alanyl-D-alanine <=> ADP + Orthophosphate + UDP-N-acetylmuramoyl-L-alanyl-D-glutamyl-6-carboxy-L-lysyl-D-alanyl-D-alanine (R04617, EC 6.3.2.10). Catalysed by UDP-N-acetylmuramoyl-tripeptide--D-alanyl-D-alanine ligase: FRC0190_01625.
UDP-N-acetylmuramoyl-L-alanyl-D-glutamyl-6-carboxy-L-lysyl-D-alanyl-D-alanine + di-trans,poly-cis-Undecaprenyl phosphate => Undecaprenyl-diphospho-N-acetylmuramoyl-L-alanyl-D-glutamyl-meso-2,6-diaminopimeloyl-D-alanyl-D-alanine. UDP-N-acetylmuramoyl-L-alanyl-D-glutamyl-6-carboxy-L-lysyl-D-alanyl-D-alanine + di-trans,poly-cis-Undecaprenyl phosphate <=> UMP + Undecaprenyl-diphospho-N-acetylmuramoyl-L-alanyl-D-glutamyl-meso-2,6-diaminopimeloyl-D-alanyl-D-alanine (R05630, EC 2.7.8.13). Catalysed by phospho-N-acetylmuramoyl-pentapeptide-transferase: FRC0190_01624.
Undecaprenyl-diphospho-N-acetylmuramoyl-L-alanyl-D-glutamyl-meso-2,6-diaminopimeloyl-D-alanyl-D-alanine => Undecaprenyl-diphospho-N-acetylmuramoyl-(N-acetylglucosamine)-L-alanyl-D-glutamyl-meso-2,6-diaminopimeloyl-D-alanyl-D-alanine. Undecaprenyl-diphospho-N-acetylmuramoyl-L-alanyl-D-glutamyl-meso-2,6-diaminopimeloyl-D-alanyl-D-alanine + UDP-N-acetyl-alpha-D-glucosamine <=> Undecaprenyl-diphospho-N-acetylmuramoyl-(N-acetylglucosamine)-L-alanyl-D-glutamyl-meso-2,6-diaminopimeloyl-D-alanyl-D-alanine + UDP (R05032, EC 2.4.1.227). Catalysed by UDP-N-acetylglucosamine--N-acetylmuramyl-(pentapeptide) pyrophosphoryl-undecaprenol N-acetylglucosamine transferase: FRC0190_01621.
UDP-N-acetyl-3-(1-carboxyvinyl)-D-glucosamine => UDP-N-acetylmuramate. UDP-N-acetylmuramate + NADP+ <=> UDP-N-acetyl-3-(1-carboxyvinyl)-D-glucosamine + NADPH + H+ (R03192, EC 1.3.1.98). Catalysed by UDP-N-acetylmuramate dehydrogenase: FRC0190_00382.
D-Alanine <=> D-Alanyl-D-alanine. ATP + 2 D-Alanine <=> ADP + Orthophosphate + D-Alanyl-D-alanine (R01150, EC 6.3.2.4). Catalysed by D-alanine-D-alanine ligase: FRC0190_01101.
trans,trans-Farnesyl diphosphate => di-trans,poly-cis-Undecaprenyl diphosphate. trans,trans-Farnesyl diphosphate + 8 Isopentenyl diphosphate <=> di-trans,poly-cis-Undecaprenyl diphosphate + 8 Diphosphate (R06447, EC 2.5.1.31). Catalysed by undecaprenyl diphosphate synthase: FRC0190_01737.
di-trans,poly-cis-Undecaprenyl diphosphate => di-trans,poly-cis-Undecaprenyl phosphate. di-trans,poly-cis-Undecaprenyl diphosphate + H2O <=> di-trans,poly-cis-Undecaprenyl phosphate + Orthophosphate (R05627, EC 3.6.1.27). Catalysed by undecaprenyl-diphosphatase: FRC0190_01237; undecaprenyl-diphosphatase: FRC0190_02240.

Other genes on the map:
FRC0190_01627: penicillin-binding protein 2 [K03587; EC 3.4.16.4]
FRC0190_00087: FtsW/RodA/SpoVE family cell cycle protein [K03588; EC 2.4.99.28]
FRC0190_01622: putative lipid II flippase FtsW [K03588; EC 2.4.99.28]
FRC0190_00645: D-alanyl-D-alanine carboxypeptidase [K07258; EC 3.4.16.4]
FRC0190_02059: D-alanyl-D-alanine carboxypeptidase/D-alanyl-D-alanine-endopeptidase [K07259; EC 3.4.16.4, 3.4.21.-]
